AMP biosynthesis via salvage pathway in Bifidobacterium boum

Class: Purine metabolism. Proteins placed by automatic annotation (unreviewed entries).

Sub-pathway: AMP from ADP
Step 1 of 1: adenylate kinase (EC 2.7.4.3). Genes: adk (BBOU_1498, A0A086ZIQ6)
  AMP + ATP = 2 ADP [RHEA:12973]

Sub-pathway: AMP from adenine
Step 1 of 1: adenine phosphoribosyltransferase (EC 2.4.2.7). Genes: apt (BBOU_0053, A0A086ZRP0)
  AMP + diphosphate = 5-phospho-alpha-D-ribose 1-diphosphate + adenine [RHEA:16609]
